Glycerophospholipid metabolism - Blautia argi
KEGG pathway blau00564
Organism: Blautia argi (Prokaryotes > Bacteria > Clostridia > Blautia)
The steps and any description are KEGG's general ones. This genome's genes are matched to them by orthology.
Class: Metabolism > Lipid metabolism

Reactions:
- Phosphatidate => CDP-diacylglycerol. CTP + Phosphatidate <=> Diphosphate + CDP-diacylglycerol (R01799, EC 2.7.7.41). Catalysed by phosphatidate cytidylyltransferase: DQQ01_08620.
- 1,2-Diacyl-sn-glycerol => Phosphatidate. ATP + 1,2-Diacyl-sn-glycerol <=> ADP + Phosphatidate (R02240, EC 2.7.1.107). Catalysed by diacylglycerol kinase (ATP): DQQ01_03955.
- sn-Glycerol 3-phosphate <=> Glycerone phosphate. sn-Glycerol 3-phosphate + NAD+ <=> Glycerone phosphate + NADH + H+ (R00842, EC 1.1.1.94). Catalysed by glycerol-3-phosphate dehydrogenase (NAD(P)+): DQQ01_09765.
- 1-Acyl-sn-glycerol 3-phosphate => Phosphatidate. Phosphatidate + CoA <=> 1-Acyl-sn-glycerol 3-phosphate + Acyl-CoA (R02241, EC 2.3.1.51). Catalysed by 1-acyl-sn-glycerol-3-phosphate acyltransferase: DQQ01_00225, DQQ01_01955.
- Glycerone phosphate => sn-Glycerol 1-phosphate. sn-Glycerol 1-phosphate + NAD+ <=> Glycerone phosphate + NADH + H+ (R05679, EC 1.1.1.261). Catalysed by glycerol-1-phosphate dehydrogenase [NAD(P)+]: DQQ01_06590.
- Glycerone phosphate => sn-Glycerol 1-phosphate. sn-Glycerol 1-phosphate + NADP+ <=> Glycerone phosphate + NADPH + H+ (R05680, EC 1.1.1.261). Catalysed by glycerol-1-phosphate dehydrogenase [NAD(P)+]: DQQ01_06590.
- sn-Glycerol 3-phosphate <=> Glycerone phosphate. sn-Glycerol 3-phosphate + NADP+ <=> Glycerone phosphate + NADPH + H+ (R00844, EC 1.1.1.94). Catalysed by glycerol-3-phosphate dehydrogenase (NAD(P)+): DQQ01_09765.
- sn-Glycerol 3-phosphate <=> Glycerone phosphate. sn-Glycerol 3-phosphate + FAD <=> Glycerone phosphate + FADH2 (R00848, EC 1.1.5.3). Catalysed by glycerol-3-phosphate dehydrogenase: DQQ01_11385.
- sn-Glycerol 3-phosphate => 1-Acyl-sn-glycerol 3-phosphate. Acyl phosphate + sn-Glycerol 3-phosphate <=> 1-Acyl-sn-glycerol 3-phosphate + Orthophosphate (R12241, EC 2.3.1.275). Catalysed by acyl phosphate:glycerol-3-phosphate acyltransferase: DQQ01_04015, plsY (DQQ01_09770).
- Ethanolamine <=> Acetaldehyde. Ethanolamine <=> Acetaldehyde + Ammonia (R00749, EC 4.3.1.7). Catalysed by ethanolamine ammonia-lyase small subunit: DQQ01_02420; ethanolamine utilization protein EutA: DQQ01_02410.
- CDP-diacylglycerol => Phosphatidylglycerophosphate. CDP-diacylglycerol + sn-Glycerol 3-phosphate <=> CMP + Phosphatidylglycerophosphate (R01801, EC 2.7.8.5). Catalysed by CDP-diacylglycerol---glycerol-3-phosphate 3-phosphatidyltransferase: pgsA (DQQ01_10310).
- Phosphatidylglycerophosphate => Phosphatidylglycerol. Phosphatidylglycerophosphate + H2O <=> Phosphatidylglycerol + Orthophosphate (R02029, EC 3.1.3.27). Catalysed by phosphatidylglycerophosphatase: DQQ01_04230.
- CDP-diacylglycerol + Phosphatidylglycerol => Cardiolipin. Phosphatidylglycerol + CDP-diacylglycerol <=> Cardiolipin + CMP (R02030, EC 2.7.8.41). Catalysed by cardiolipin synthase (CMP-forming): DQQ01_04010.
- Phosphatidylglycerol => Cardiolipin. 2 Phosphatidylglycerol <=> Cardiolipin + Glycerol (R07390, EC 2.7.8.-). Catalysed by cardiolipin synthase A/B: cls (DQQ01_04270), cls (DQQ01_10270).
